L-cysteine biosynthesis in Neisseria gonorrhoeae NCCP11945

Class: Amino-acid biosynthesis. Proteins placed by automatic annotation (unreviewed entries).

Sub-pathway: L-cysteine from L-serine
Step 1 of 2: serine O-acetyltransferase (EC 2.3.1.30). Genes: NGK_1679 (B4RNG9)
  L-serine + acetyl-CoA = O-acetyl-L-serine + CoA [RHEA:24560]
Step 2 of 2: cysteine synthase (EC 2.5.1.47). Genes: NGK_0494 (B4RK34)
  O-acetyl-L-serine + hydrogen sulfide = L-cysteine + acetate [RHEA:14829]
